Organism: Homo sapiens
Evidence: text mining, prediction, high-throughput screens or automatic expansion of pathway diagrams; not curated as such by hand

Text-mined or predicted regulation:
- SSRP1 (FACT complex subunit SSRP1) induces transcription of [this gene product] [ExTRI; PMID 10550664]
- Transcription factors without a cited paper, each regulates transcription of [this gene product]: CEBPA, CTCF, EGR1, ESR1, ETS1, FOS, FOXA1, GATA2, GATA3, STAT1, TFAP2C [PAZAR, DoRothEA confidence D]

Intercellular roles and location: ecm, extracellular, intracellular, secreted

Target: SPP2
Identifier: Q13103
Protein name: Secreted phosphoprotein 24